Pathway: Ubiquinone and other terpenoid-quinone biosynthesis - Leptospira kobayashii
KEGG pathway lkb00130
Organism: Leptospira kobayashii (Prokaryotes > Bacteria > Spirochaetota > Leptospira)
Projected from a reference pathway through KEGG orthologs, so not all of it need apply to this organism.
Class: Metabolism > Metabolism of cofactors and vitamins

[Menaquinone biosynthesis, modified futalosine pathway (module M00931, partly present)]
1) Chorismate => 3-[(1-Carboxyvinyl)oxy]benzoate. Chorismate <=> 3-[(1-Carboxyvinyl)oxy]benzoate + H2O (R10666, EC 4.2.1.151). Catalysed by chorismate dehydratase: mqnA (LPTSP3_g17530).
2) 3-[(1-Carboxyvinyl)oxy]benzoate => 6-Amino-6-deoxyfutalosine. Reaction R10667. No gene is listed for this step.
3) 6-Amino-6-deoxyfutalosine => Dehypoxanthine futalosine. Reaction R10668. No gene is listed for this step.
4) Dehypoxanthine futalosine => Cyclic dehypoxanthine futalosine. Dehypoxanthine futalosine + S-Adenosyl-L-methionine <=> Cyclic dehypoxanthine futalosine + 5'-Deoxyadenosine + L-Methionine (R08588, EC 1.21.98.1). Catalysed by cyclic dehypoxanthinyl futalosine synthase: thiH (LPTSP3_g17120).
5) Cyclic dehypoxanthine futalosine => 1,4-Dihydroxy-6-naphthoate. Cyclic dehypoxanthine futalosine <=> 1,4-Dihydroxy-6-naphthoate + Glycerone (R08589, EC 4.1.99.29). Catalysed by 5,8-dihydroxy-2-naphthoate synthase: mqnD (LPTSP3_g36680).

[Further reactions]
* 4-Hydroxybenzoate + all-trans-Polyprenyl diphosphate => 4-Hydroxy-3-polyprenylbenzoate. all-trans-Polyprenyl diphosphate + 4-Hydroxybenzoate <=> 4-Hydroxy-3-polyprenylbenzoate + Diphosphate (R05000, EC 2.5.1.39). Catalysed by 4-hydroxybenzoate polyprenyltransferase: ubiA (LPTSP3_g10080).
* 2-Methoxy-6-all-trans-polyprenyl-1,4-benzoquinol => 5-Methoxy-2-methyl-3-(all-trans-polyprenyl)benzene-1,4-diol. S-Adenosyl-L-methionine + 2-Methoxy-6-all-trans-polyprenyl-1,4-benzoquinol <=> S-Adenosyl-L-homocysteine + 5-Methoxy-2-methyl-3-(all-trans-polyprenyl)benzene-1,4-diol (R09737, EC 2.1.1.201). Catalysed by demethylmenaquinone methyltransferase / 2-methoxy-6-polyprenyl-1,4-benzoquinol methylase: menG (LPTSP3_g38190).
* Demethylmenaquinol => Menaquinol. Demethylmenaquinol + S-Adenosyl-L-methionine <=> Menaquinol + S-Adenosyl-L-homocysteine (R09736, EC 2.1.1.163). Catalysed by demethylmenaquinone methyltransferase / 2-methoxy-6-polyprenyl-1,4-benzoquinol methylase: menG.
* 4-Hydroxy-3-polyprenylbenzoate => 2-Polyprenylphenol. 2-Polyprenylphenol + CO2 <=> 4-Hydroxy-3-polyprenylbenzoate (R04985, EC 4.1.1.98). Catalysed by flavin prenyltransferase: ubiX (LPTSP3_g10090).
* 4-Hydroxybenzoyl-CoA => 4-Hydroxybenzoate. 4-Hydroxybenzoyl-CoA + H2O <=> 4-Hydroxybenzoate + CoA (R01301, EC 3.1.2.23). Catalysed by 4-hydroxybenzoyl-CoA thioesterase: LPTSP3_g03340, LPTSP3_g37400.
* 2-Polyprenyl-6-methoxy-1,4-benzoquinone + S-Adenosyl-L-methionine <=> 2-Polyprenyl-3-methyl-6-methoxy-1,4-benzoquinone + S-Adenosyl-L-homocysteine (R08774). Catalysed by demethylmenaquinone methyltransferase / 2-methoxy-6-polyprenyl-1,4-benzoquinol methylase: menG.
